A KEGG organism pathway
Organism: Pandoraea sp. NE5 (Prokaryotes > Bacteria > Betaproteobacteria > Pandoraea)
The steps and any description are KEGG's general ones. This genome's genes are matched to them by orthology.

Reaction sequence 1 (genes listed for only part of it)
1) Acetyl-CoA => Pyruvate. Reaction R01196 or R10866. No gene is listed for this step.
2) Pyruvate => Phosphoenolpyruvate. ATP + Pyruvate + H2O <=> AMP + Phosphoenolpyruvate + Orthophosphate (R00199, EC 2.7.9.2). Catalysed by pyruvate, water dikinase: ppsA (PanNE5_38970).
3) Phosphoenolpyruvate => Oxaloacetate. Orthophosphate + Oxaloacetate <=> H2O + Phosphoenolpyruvate + CO2 (R00345, EC 4.1.1.31). Catalysed by phosphoenolpyruvate carboxylase: ppc (PanNE5_01890).
4) Oxaloacetate => (S)-Malate. (S)-Malate + NAD+ <=> Oxaloacetate + NADH + H+ (R00342, EC 1.1.1.37). Catalysed by malate dehydrogenase: mdh (PanNE5_41900).
5) (S)-Malate <=> Fumarate. (S)-Malate <=> Fumarate + H2O (R01082, EC 4.2.1.2). Catalysed by fumarate hydratase, class I: PanNE5_05040; fumarate hydratase, class II: fumC (PanNE5_14720).
6) Fumarate <=> Succinate. Quinone + Succinate <=> Hydroquinone + Fumarate (R02164, EC 1.3.5.1). Catalysed by succinate dehydrogenase flavoprotein subunit: sdhA (PanNE5_41860); succinate dehydrogenase iron-sulfur subunit: sdhB-1 (PanNE5_40530), sdhB (PanNE5_41850); succinate dehydrogenase cytochrome b subunit: sdhC (PanNE5_41880); succinate dehydrogenase membrane anchor subunit: sdhD (PanNE5_41870).
7) Succinate => Succinyl-CoA. ATP + Succinate + CoA <=> ADP + Orthophosphate + Succinyl-CoA (R00405, EC 6.2.1.5). Catalysed by succinyl-CoA synthetase alpha subunit: sucD (PanNE5_21180); succinyl-CoA synthetase beta subunit: sucC (PanNE5_21170).
8) Succinyl-CoA => 2-Oxoglutarate. Reaction R01197. No gene is listed for this step.
9) 2-Oxoglutarate => Isocitrate. Isocitrate + NADP+ <=> 2-Oxoglutarate + CO2 + NADPH + H+ (R00267, EC 1.1.1.42). Catalysed by isocitrate dehydrogenase: icdA (PanNE5_24040), icd2 (PanNE5_28800).
10) Isocitrate => cis-Aconitate. Isocitrate <=> cis-Aconitate + H2O (R01900, EC 4.2.1.3). Catalysed by aconitate hydratase 2 / 2-methylisocitrate dehydratase: acnB (PanNE5_13300); aconitate hydratase A / 2-methylisocitrate dehydratase: acnA (PanNE5_01480), citB_2 (PanNE5_41920).
11) cis-Aconitate => Citrate. Citrate <=> cis-Aconitate + H2O (R01325, EC 4.2.1.3). Catalysed by aconitate hydratase 2 / 2-methylisocitrate dehydratase: acnB; aconitate hydratase A / 2-methylisocitrate dehydratase: acnA, citB_2.
12) Citrate => (3S)-Citryl-CoA. Reaction R01322. No gene is listed for this step.
13) (3S)-Citryl-CoA => Oxaloacetate + Acetyl-CoA. Reaction R00354. No gene is listed for this step.

Further reactions
- Acetyl-CoA => Malonyl-CoA. ATP + Acetyl-CoA + HCO3- <=> ADP + Orthophosphate + Malonyl-CoA (R00742, EC 6.4.1.2). Catalysed by acetyl-CoA carboxylase, biotin carboxylase subunit: accC (PanNE5_20200); acetyl-CoA carboxylase carboxyl transferase subunit beta: accD (PanNE5_41710); acetyl-CoA carboxylase biotin carboxyl carrier protein: accB (PanNE5_20210).
- Acetoacetyl-CoA => Acetyl-CoA. 2 Acetyl-CoA <=> CoA + Acetoacetyl-CoA (R00238, EC 2.3.1.9). Catalysed by acetyl-CoA C-acetyltransferase: fadA (PanNE5_09810), PanNE5_13890, PanNE5_25310, PanNE5_31870, thlA (PanNE5_32010), phbA (PanNE5_33760), PanNE5_33810, PanNE5_34330, PanNE5_43680.
- 10-Formyltetrahydrofolate => 5,10-Methenyltetrahydrofolate. 5,10-Methenyltetrahydrofolate + H2O <=> 10-Formyltetrahydrofolate + H+ (R01655, EC 3.5.4.9). Catalysed by methylenetetrahydrofolate dehydrogenase (NADP+) / methenyltetrahydrofolate cyclohydrolase: folD (PanNE5_40930).
- 5,10-Methenyltetrahydrofolate => 5,10-Methylenetetrahydrofolate. 5,10-Methylenetetrahydrofolate + NADP+ <=> 5,10-Methenyltetrahydrofolate + NADPH (R01220, EC 1.5.1.5). Catalysed by methylenetetrahydrofolate dehydrogenase (NADP+) / methenyltetrahydrofolate cyclohydrolase: folD.
- 5,10-Methylenetetrahydrofolate => 5-Methyltetrahydrofolate. 5-Methyltetrahydrofolate + NAD+ <=> 5,10-Methylenetetrahydrofolate + NADH + H+ (R07168, EC 1.5.1.54). Catalysed by methylenetetrahydrofolate reductase (NADH): metF (PanNE5_11230).
- Acetyl-CoA <=> Acetyl phosphate. Acetyl-CoA + Orthophosphate <=> CoA + Acetyl phosphate (R00230, EC 2.3.1.8). Catalysed by phosphate acetyltransferase: PanNE5_07020.
- Acetate => Acetyl-CoA. ATP + Acetate + CoA <=> AMP + Diphosphate + Acetyl-CoA (R00235, EC 6.2.1.1). Catalysed by acetyl-CoA synthetase: PanNE5_00010, PanNE5_32080, PanNE5_33270.

Other genes on the map
- accA (PanNE5_41510): (GenBank) acetyl-coenzyme
- acsA (PanNE5_05010): (GenBank) acetyl-coenzyme

The pathway described above: Carbon fixation pathways in prokaryotes - Pandoraea sp. NE5
KEGG pathway pann00720
Class: Metabolism > Energy metabolism
